Fructose and mannose metabolism - Vibrio furnissii
KEGG pathway vfu00051
Organism: Vibrio furnissii (Prokaryotes > Bacteria > other Gammaproteobacteria > Vibrio)
The steps and any description are KEGG's general ones. This genome's genes are matched to them by orthology.
Class: Metabolism > Carbohydrate metabolism

GDP-Man biosynthesis, Fru-6P => GDP-Man (module M01000, partly present):
(1) D-Fructose 6-phosphate <=> D-Mannose 6-phosphate. D-Mannose 6-phosphate <=> D-Fructose 6-phosphate (R00772, EC 5.3.1.8). Catalysed by mannose-6-phosphate isomerase: vfu_B01215, vfu_B00529, vfu_A00078.
(2) D-Mannose 6-phosphate <=> D-Mannose 1-phosphate (R01818, EC 5.4.2.8). Catalysed by phosphomannomutase: vfu_B00534, vfu_B01099.
(3) D-Mannose 1-phosphate => GDP-mannose. Reaction R00885. No gene is listed for this step.

Further reactions:
D-Fructose => D-Fructose 6-phosphate. ATP + D-Fructose <=> ADP + D-Fructose 6-phosphate (R00760, EC 2.7.1.4). Catalysed by fructokinase: vfu_A01509, vfu_A00079.
D-Fructose 6-phosphate => D-Fructose 1,6-bisphosphate. ATP + D-Fructose 6-phosphate <=> ADP + D-Fructose 1,6-bisphosphate (R00756, EC 2.7.1.11). Catalysed by 6-phosphofructokinase 1: vfu_A00576.
D-Fructose 1,6-bisphosphate => D-Fructose 6-phosphate. D-Fructose 1,6-bisphosphate + H2O <=> D-Fructose 6-phosphate + Orthophosphate (R00762, EC 3.1.3.11). Catalysed by fructose-1,6-bisphosphatase II: vfu_A00577; fructose-1,6-bisphosphatase I: vfu_A00720.
D-Fructose 1,6-bisphosphate <=> D-Glyceraldehyde 3-phosphate. D-Fructose 1,6-bisphosphate <=> Glycerone phosphate + D-Glyceraldehyde 3-phosphate (R01068, EC 4.1.2.13). Catalysed by fructose-bisphosphate aldolase, class II: vfu_A03035.
D-Glyceraldehyde 3-phosphate <=> Glycerone phosphate (R01015, EC 5.3.1.1). Catalysed by triosephosphate isomerase (TIM): vfu_A00596.
D-Fructose 1-phosphate <=> Glycerone phosphate + D-Glyceraldehyde (R02568, EC 4.1.2.13). Catalysed by fructose-bisphosphate aldolase, class II: vfu_A03035.
D-Fructose 1-phosphate => D-Fructose 1,6-bisphosphate. ATP + D-Fructose 1-phosphate <=> ADP + D-Fructose 1,6-bisphosphate (R13203, EC 2.7.1.56). Catalysed by 1-phosphofructokinase: vfu_B00276.
D-Fructose => D-Fructose 1-phosphate. Protein N(pi)-phospho-L-histidine + D-Fructose <=> Protein histidine + D-Fructose 1-phosphate (R03232, EC 2.7.1.202). Catalysed by fructose PTS system EIIB component: vfu_A00074; fructose PTS system EIIBC or EIIC component: vfu_B00277.
1,4-beta-D-Mannan => D-Mannose. 1,4-beta-D-Mannan + (n-1) H2O <=> n D-Mannose (R01332, EC 3.2.1.78). Catalysed by mannan endo-1,4-beta-mannosidase: vfu_B00526; mannan endo-1,4-beta-mannosidase: vfu_B00528.
L-Rhamnose <=> L-Rhamnulose (R02437, EC 5.3.1.14). Catalysed by L-rhamnose isomerase: vfu_B01235.
L-Rhamnulose => L-Rhamnulose 1-phosphate. ATP + L-Rhamnulose <=> ADP + L-Rhamnulose 1-phosphate (R03014, EC 2.7.1.5). Catalysed by rhamnulokinase: vfu_B01236.
L-Rhamnulose 1-phosphate => (S)-Lactaldehyde + Glycerone phosphate. L-Rhamnulose 1-phosphate <=> Glycerone phosphate + (S)-Lactaldehyde (R02263, EC 4.1.2.19). Catalysed by rhamnulose-1-phosphate aldolase: vfu_B01233.
D-Mannitol 1-phosphate <=> D-Fructose 6-phosphate. D-Mannitol 1-phosphate + NAD+ <=> D-Fructose 6-phosphate + NADH + H+ (R00758, EC 1.1.1.17). Catalysed by mannitol-1-phosphate 5-dehydrogenase: vfu_B00878.
Mannitol <=> D-Fructose. Mannitol + NAD+ <=> D-Fructose + NADH + H+ (R00868, EC 1.1.1.11). Catalysed by D-arabinitol 4-dehydrogenase: vfu_B00468.
D-Mannitol 1-phosphate <=> Mannitol. D-Mannitol 1-phosphate + H2O <=> Mannitol + Orthophosphate (R02167, EC 3.1.3.22). Catalysed by mannitol-1-/sugar-/sorbitol-6-/2-deoxyglucose-6-phosphatase: vfu_B00465.
Mannitol => D-Mannitol 1-phosphate. Protein N(pi)-phospho-L-histidine + Mannitol <=> Protein histidine + D-Mannitol 1-phosphate (R02704, EC 2.7.1.197). Catalysed by mannitol PTS system EIICBA or EIICB component: vfu_B00877.
